Pentose phosphate pathway in Leifsonia tongyongensis

Class: Carbohydrate degradation. Proteins placed by automatic annotation (unreviewed entries).

Sub-pathway: D-glyceraldehyde 3-phosphate and beta-D-fructose 6-phosphate from D-ribose 5-phosphate and D-xylulose 5-phosphate (non-oxidative stage)
Step 2 of 3: transaldolase (EC 2.2.1.2). Genes: tal (G3T36_10025, A0A6L9XXU1), tal (G3T36_08525, A0A6L9XY62), tal (G3T36_18240, A0A6L9Y293), tal (G3T36_18215, A0A6L9Y3I3)
  D-sedoheptulose 7-phosphate + D-glyceraldehyde 3-phosphate = D-erythrose 4-phosphate + beta-D-fructose 6-phosphate [RHEA:17053]

Sub-pathway: D-ribulose 5-phosphate from D-glucose 6-phosphate (oxidative stage)
Step 1 of 3: glucose-6-phosphate dehydrogenase (NADP(+)) (EC 1.1.1.49); glucose-6-phosphate dehydrogenase [NAD(P)(+)] (EC 1.1.1.363). Genes: zwf (G3T36_08130, A0A6L9XWQ1), zwf (G3T36_10035, A0A6L9XY88), zwf (G3T36_12950, A0A6L9Y0G2)
  D-glucose 6-phosphate + NADP(+) = 6-phospho-D-glucono-1,5-lactone + NADPH + H(+) [RHEA:15841]
Step 2 of 3: 6-phosphogluconolactonase (EC 3.1.1.31). Genes: pgl (G3T36_10045, A0A6L9XYD2)
  6-phospho-D-glucono-1,5-lactone + H2O = 6-phospho-D-gluconate + H(+) [RHEA:12556]
Step 3 of 3: phosphogluconate dehydrogenase (NADP(+)-dependent, decarboxylating) (EC 1.1.1.44). Genes: gndA (G3T36_15010, A0A6L9Y0I8)
  6-phospho-D-gluconate + NADP(+) = D-ribulose 5-phosphate + CO2 + NADPH [RHEA:10116]
